Organism: Saccharomyces cerevisiae S288C

Components:
HHF1 (Histone H4, UniProt P02309)
SPT16 (FACT complex subunit SPT16, UniProt P32558)
HHT1 (Histone H3, UniProt P61830)
POB3 (FACT complex subunit POB3, UniProt Q04636)

Evidence: machine learning method evidence used in automatic assertion (ECO:0008004)

Complex: Predicted complex HHF1-HHT1-POB3-SPT16
Complex Portal accession: CPX-27965